# Sopen05g011470 targets

Organism: Solanum pennellii
Source: PlantRegMap
Method: promoter scan with the factor's binding motif, no further support

Genes with the motif in their promoter (683):
Sopen00g001710 Sopen00g003030 Sopen00g005020 Sopen00g005700 Sopen00g006170 Sopen00g007010 Sopen00g008180 Sopen00g008510 Sopen00g009870 Sopen00g010610 Sopen00g011730 Sopen00g011780 Sopen00g012050 Sopen01g001850 Sopen01g003020 Sopen01g003130 Sopen01g003510 Sopen01g004820 Sopen01g004830 Sopen01g007950 Sopen01g008940 Sopen01g009610 Sopen01g010100 Sopen01g010440 Sopen01g010550
Sopen01g011060 Sopen01g011390 Sopen01g011930 Sopen01g012070 Sopen01g012300 Sopen01g012350 Sopen01g012560 Sopen01g012640 Sopen01g012870 Sopen01g013650 Sopen01g014630 Sopen01g015570 Sopen01g016000 Sopen01g016560 Sopen01g017080 Sopen01g017170 Sopen01g018510 Sopen01g019030 Sopen01g019150 Sopen01g019370 Sopen01g019700 Sopen01g021020 Sopen01g021350 Sopen01g021390 Sopen01g021420
Sopen01g021900 Sopen01g022210 Sopen01g023520 Sopen01g024150 Sopen01g024450 Sopen01g024730 Sopen01g025130 Sopen01g025240 Sopen01g025850 Sopen01g025890 Sopen01g026620 Sopen01g027570 Sopen01g028110 Sopen01g028270 Sopen01g029670 Sopen01g030140 Sopen01g030270 Sopen01g030920 Sopen01g031650 Sopen01g031670 Sopen01g031740 Sopen01g031940 Sopen01g032570 Sopen01g033420 Sopen01g033460
Sopen01g033730 Sopen01g034320 Sopen01g035140 Sopen01g036410 Sopen01g036850 Sopen01g040190 Sopen01g040690 Sopen01g040890 Sopen01g042250 Sopen01g042510 Sopen01g043130 Sopen01g043190 Sopen01g043910 Sopen01g043950 Sopen01g044640 Sopen01g045110 Sopen01g046290 Sopen01g046360 Sopen01g046800 Sopen01g049140 Sopen01g051910 Sopen01g053300 Sopen02g001010 Sopen02g001290 Sopen02g001420
Sopen02g001450 Sopen02g001730 Sopen02g002150 Sopen02g002380 Sopen02g003300 Sopen02g003980 Sopen02g004100 Sopen02g004160 Sopen02g004490 Sopen02g004520 Sopen02g004840 Sopen02g005470 Sopen02g005880 Sopen02g007510 Sopen02g007550 Sopen02g009920 Sopen02g010280 Sopen02g010530 Sopen02g012210 Sopen02g012500 Sopen02g012610 Sopen02g013150 Sopen02g014970 Sopen02g018410 Sopen02g019250
Sopen02g019380 Sopen02g020810 Sopen02g021150 Sopen02g021590 Sopen02g021640 Sopen02g021730 Sopen02g022120 Sopen02g023030 Sopen02g023890 Sopen02g025470 Sopen02g029560 Sopen02g032180 Sopen02g032340 Sopen02g034600 Sopen02g035400 Sopen02g035590 Sopen02g036320 Sopen02g036410 Sopen02g036530 Sopen02g037800 Sopen02g038530 Sopen03g001140 Sopen03g001420 Sopen03g001920 Sopen03g002740
Sopen03g004180 Sopen03g004910 Sopen03g006400 Sopen03g007170 Sopen03g008290 Sopen03g008550 Sopen03g009090 Sopen03g009210 Sopen03g010310 Sopen03g010700 Sopen03g010920 Sopen03g011210 Sopen03g011830 Sopen03g012170 Sopen03g012620 Sopen03g013160 Sopen03g013930 Sopen03g014030 Sopen03g014210 Sopen03g014230 Sopen03g014660 Sopen03g014680 Sopen03g016330 Sopen03g016630 Sopen03g017130
Sopen03g017520 Sopen03g017720 Sopen03g017790 Sopen03g017800 Sopen03g017880 Sopen03g017950 Sopen03g018230 Sopen03g020590 Sopen03g020680 Sopen03g021390 Sopen03g023640 Sopen03g023780 Sopen03g024750 Sopen03g025050 Sopen03g025110 Sopen03g026740 Sopen03g027140 Sopen03g028670 Sopen03g029790 Sopen03g030470 Sopen03g031200 Sopen03g032540 Sopen03g032990 Sopen03g033540 Sopen03g033790
Sopen03g034140 Sopen03g034600 Sopen03g036390 Sopen03g036900 Sopen03g037050 Sopen03g037870 Sopen03g037880 Sopen03g038130 Sopen03g038800 Sopen03g038880 Sopen03g038960 Sopen03g039460 Sopen03g039630 Sopen03g039690 Sopen03g039730 Sopen03g040640 Sopen03g041540 Sopen04g004220 Sopen04g007860 Sopen04g008070 Sopen04g008090 Sopen04g008840 Sopen04g008940 Sopen04g009100 Sopen04g009270
Sopen04g009370 Sopen04g010090 Sopen04g010720 Sopen04g012580 Sopen04g012830 Sopen04g012890 Sopen04g013000 Sopen04g013260 Sopen04g013380 Sopen04g014090 Sopen04g014170 Sopen04g014670 Sopen04g015820 Sopen04g016470 Sopen04g016650 Sopen04g016670 Sopen04g017380 Sopen04g017470 Sopen04g017840 Sopen04g018070 Sopen04g018470 Sopen04g019690 Sopen04g020200 Sopen04g020980 Sopen04g021280
Sopen04g021380 Sopen04g021460 Sopen04g023750 Sopen04g024560 Sopen04g025670 Sopen04g026060 Sopen04g027320 Sopen04g027980 Sopen04g028460 Sopen04g028550 Sopen04g028960 Sopen04g030540 Sopen04g030950 Sopen04g032150 Sopen04g032320 Sopen04g033220 Sopen04g034200 Sopen04g034210 Sopen04g034880 Sopen04g035150 Sopen04g036170 Sopen04g036500 Sopen05g003050 Sopen05g003650 Sopen05g004150
Sopen05g006260 Sopen05g008990 Sopen05g009300 Sopen05g009990 Sopen05g010370 Sopen05g010900 Sopen05g010910 Sopen05g011400 Sopen05g011580 Sopen05g011620 Sopen05g011740 Sopen05g012120 Sopen05g012510 Sopen05g012670 Sopen05g012740 Sopen05g012750 Sopen05g014680 Sopen05g015130 Sopen05g016390 Sopen05g016740 Sopen05g016860 Sopen05g017200 Sopen05g017270 Sopen05g017460 Sopen05g017560
Sopen05g019070 Sopen05g019990 Sopen05g020580 Sopen05g020700 Sopen05g021090 Sopen05g021440 Sopen05g021550 Sopen05g022580 Sopen05g023590 Sopen05g024430 Sopen05g024620 Sopen05g025090 Sopen05g025370 Sopen05g027200 Sopen05g028230 Sopen05g028280 Sopen05g028370 Sopen05g028420 Sopen05g028770 Sopen05g029030 Sopen05g030380 Sopen05g031500 Sopen05g031960 Sopen05g033310 Sopen05g033560
Sopen06g002210 Sopen06g002540 Sopen06g004970 Sopen06g007490 Sopen06g007640 Sopen06g008020 Sopen06g008120 Sopen06g008180 Sopen06g008490 Sopen06g008880 Sopen06g009000 Sopen06g009010 Sopen06g009890 Sopen06g010090 Sopen06g010360 Sopen06g010840 Sopen06g011020 Sopen06g011800 Sopen06g012640 Sopen06g014300 Sopen06g014990 Sopen06g015020 Sopen06g016560 Sopen06g017540 Sopen06g018250
Sopen06g018460 Sopen06g019840 Sopen06g020460 Sopen06g020830 Sopen06g021380 Sopen06g022210 Sopen06g022550 Sopen06g022620 Sopen06g023530 Sopen06g023580 Sopen06g025460 Sopen06g025860 Sopen06g027550 Sopen06g028090 Sopen06g028390 Sopen06g028830 Sopen06g029010 Sopen06g029590 Sopen06g029950 Sopen06g030730 Sopen06g032490 Sopen06g032510 Sopen06g033470 Sopen06g033930 Sopen06g034210
Sopen07g001320 Sopen07g001480 Sopen07g001490 Sopen07g002540 Sopen07g002790 Sopen07g003250 Sopen07g003280 Sopen07g003950 Sopen07g004270 Sopen07g004540 Sopen07g005730 Sopen07g006350 Sopen07g006540 Sopen07g006780 Sopen07g007100 Sopen07g007310 Sopen07g007760 Sopen07g008160 Sopen07g008170 Sopen07g008650 Sopen07g008820 Sopen07g009470 Sopen07g009550 Sopen07g009570 Sopen07g009890
Sopen07g010840 Sopen07g010990 Sopen07g011410 Sopen07g011760 Sopen07g012080 Sopen07g012230 Sopen07g012920 Sopen07g014010 Sopen07g015150 Sopen07g015400 Sopen07g016070 Sopen07g017590 Sopen07g017690 Sopen07g017800 Sopen07g018340 Sopen07g018420 Sopen07g018440 Sopen07g018850 Sopen07g018880 Sopen07g019220 Sopen07g019960 Sopen07g020290 Sopen07g023070 Sopen07g023500 Sopen07g024220
Sopen07g024320 Sopen07g025550 Sopen07g025740 Sopen07g026580 Sopen07g026860 Sopen07g027350 Sopen07g029040 Sopen07g029320 Sopen07g029360 Sopen07g029460 Sopen07g029690 Sopen07g030630 Sopen07g031930 Sopen08g001030 Sopen08g001130 Sopen08g002520 Sopen08g003220 Sopen08g003260 Sopen08g003910 Sopen08g004570 Sopen08g004640 Sopen08g005130 Sopen08g005200 Sopen08g005880 Sopen08g006810
Sopen08g007070 Sopen08g007690 Sopen08g007790 Sopen08g007970 Sopen08g008080 Sopen08g008170 Sopen08g008970 Sopen08g011390 Sopen08g011450 Sopen08g011730 Sopen08g011740 Sopen08g013250 Sopen08g013690 Sopen08g013720 Sopen08g013750 Sopen08g014460 Sopen08g016490 Sopen08g016970 Sopen08g017160 Sopen08g017560 Sopen08g017600 Sopen08g017860 Sopen08g017920 Sopen08g018100 Sopen08g018260
Sopen08g019000 Sopen08g019420 Sopen08g019530 Sopen08g021320 Sopen08g021450 Sopen08g022780 Sopen08g023410 Sopen08g025650 Sopen08g026300 Sopen08g026760 Sopen08g027890 Sopen08g028190 Sopen08g028940 Sopen08g030710 Sopen08g031460 Sopen08g031540 Sopen09g001120 Sopen09g002880 Sopen09g005270 Sopen09g005440 Sopen09g005480 Sopen09g007040 Sopen09g007400 Sopen09g007860 Sopen09g008350
Sopen09g008990 Sopen09g009950 Sopen09g010620 Sopen09g010830 Sopen09g010910 Sopen09g011600 Sopen09g011800 Sopen09g012790 Sopen09g014190 Sopen09g014420 Sopen09g014480 Sopen09g014620 Sopen09g015800 Sopen09g015900 Sopen09g015930 Sopen09g016660 Sopen09g016880 Sopen09g017100 Sopen09g017540 Sopen09g017670 Sopen09g017760 Sopen09g018320 Sopen09g018330 Sopen09g018630 Sopen09g018930
Sopen09g019150 Sopen09g019390 Sopen09g020340 Sopen09g020590 Sopen09g021480 Sopen09g021500 Sopen09g021550 Sopen09g022320 Sopen09g022690 Sopen09g023880 Sopen09g024150 Sopen09g024460 Sopen09g024830 Sopen09g025810 Sopen09g026350 Sopen09g027090 Sopen09g027390 Sopen09g030180 Sopen09g030760 Sopen09g031170 Sopen09g031490 Sopen09g033640 Sopen09g035090 Sopen09g036390 Sopen10g005290
Sopen10g006170 Sopen10g006210 Sopen10g006930 Sopen10g006940 Sopen10g009600 Sopen10g010050 Sopen10g010210 Sopen10g011410 Sopen10g011710 Sopen10g012950 Sopen10g013140 Sopen10g013250 Sopen10g013380 Sopen10g013950 Sopen10g015800 Sopen10g015900 Sopen10g015940 Sopen10g016700 Sopen10g017340 Sopen10g018560 Sopen10g018620 Sopen10g019440 Sopen10g020090 Sopen10g021240 Sopen10g022530
Sopen10g023690 Sopen10g024450 Sopen10g024680 Sopen10g025020 Sopen10g026000 Sopen10g026070 Sopen10g026190 Sopen10g026430 Sopen10g026720 Sopen10g027390 Sopen10g028140 Sopen10g028410 Sopen10g028420 Sopen10g029570 Sopen10g032260 Sopen10g032300 Sopen10g032390 Sopen10g032850 Sopen10g034120 Sopen10g034620 Sopen10g035460 Sopen10g035730 Sopen10g035870 Sopen11g001230 Sopen11g002540
Sopen11g004080 Sopen11g005090 Sopen11g006040 Sopen11g009330 Sopen11g009800 Sopen11g010110 Sopen11g010550 Sopen11g010710 Sopen11g011300 Sopen11g011610 Sopen11g011660 Sopen11g011730 Sopen11g011970 Sopen11g012660 Sopen11g012670 Sopen11g014380 Sopen11g015110 Sopen11g016050 Sopen11g016560 Sopen11g018270 Sopen11g018480 Sopen11g018770 Sopen11g019280 Sopen11g019700 Sopen11g019950
Sopen11g021300 Sopen11g021430 Sopen11g022370 Sopen11g023340 Sopen11g023880 Sopen11g024170 Sopen11g025420 Sopen11g025920 Sopen11g027650 Sopen11g027940 Sopen11g028380 Sopen11g030220 Sopen11g030520 Sopen11g030660 Sopen12g001460 Sopen12g003630 Sopen12g004270 Sopen12g004580 Sopen12g004860 Sopen12g005580 Sopen12g006470 Sopen12g006720 Sopen12g008810 Sopen12g009620 Sopen12g009930
Sopen12g010680 Sopen12g010750 Sopen12g012290 Sopen12g012380 Sopen12g012910 Sopen12g013500 Sopen12g014740 Sopen12g014870 Sopen12g015380 Sopen12g015880 Sopen12g016060 Sopen12g016250 Sopen12g018810 Sopen12g018850 Sopen12g022640 Sopen12g022850 Sopen12g023400 Sopen12g024480 Sopen12g024870 Sopen12g025140 Sopen12g025330 Sopen12g025790 Sopen12g029260 Sopen12g030000 Sopen12g030070
Sopen12g030990 Sopen12g031180 Sopen12g032520 Sopen12g033510 Sopen12g033530 Sopen12g033670 Sopen12g034590 Sopen12g034920
